Organism: Dinghuibacter silviterrae. Proteins placed by automatic annotation (unreviewed entries).

Member: acyl phosphate:glycerol-3-phosphate acyltransferase (EC 2.3.1.275). Genes: plsY (EDB95_2703, A0A4R8DTL7)
  an acyl phosphate + sn-glycerol 3-phosphate = a 1-acyl-sn-glycero-3-phosphate + phosphate [RHEA:34075]
Member: phosphate acyltransferase (EC 2.3.1.274). Genes: plsX (EDB95_4031, A0A4R8DGG8)
  a fatty acyl-[ACP] + phosphate = an acyl phosphate + holo-[ACP] [RHEA:42292]

Pathway: phospholipid metabolism (lipid metabolism) in Dinghuibacter silviterrae.
